Pyridoxal 5'-phosphate salvage in Cellvibrio mixtus

Class: Cofactor metabolism. Proteins placed by automatic annotation (unreviewed entries).

Sub-pathway: pyridoxal 5'-phosphate from pyridoxine 5'-phosphate
Step 1 of 1: pyridoxal 5'-phosphate synthase (EC 1.4.3.5). Genes: pdxH (CBP51_14750, A0A266Q4Z6)
  pyridoxine 5'-phosphate + O2 = pyridoxal 5'-phosphate + H2O2 [RHEA:15149]
  pyridoxamine 5'-phosphate + O2 + H2O = pyridoxal 5'-phosphate + H2O2 + NH4(+) [RHEA:15817]
